EMBL GEMs Nocardia asteroides NBRC 15531: Cofactor and Prosthetic Group Biosynthesis
Organism: Nocardia asteroides NBRC 15531
114 reactions and 123 genes.
The model file names no subsystems; reactions are grouped by the subsystem or pathway that their identifiers have in BiGG, VMH, KEGG or MetaCyc, so a group may be only a fragment of its pathway.

1. Acyl-carrier protein synthase (ACPS1), EC 2.7.8.7
   Apoprotein + Coenzyme A → Acyl carrier protein + H+ + Adenosine 3',5'-bisphosphate  (cytosol)
   Genes: acpS [WP_019045582_1] or acpS [WP_019045905_1]

2. 4-aminobenzoate synthase (ADCL), EC 4.1.3.38
   4-amino-4-deoxychorismate → 4-Aminobenzoate + H+ + Pyruvate  (cytosol)
   Genes: mltG [WP_019047847_1] or EL493_RS06715 [WP_030200605_1]

3. Dihydropteroate synthase (DHPS2), EC 2.5.1.15
   4-Aminobenzoate + 6-hydroxymethyl-dihydropterin pyrophosphate → Dihydropteroate + Diphosphate  (cytosol)
   Genes: folP [WP_019044638_1] or folP [WP_081723097_1]

4. Dihydrofolate synthase (DHFS), EC 6.3.2.17
   ATP + Dihydropteroate + L-Glutamate → ADP + 7,8-Dihydrofolate + H+ + Phosphate  (cytosol)
   Genes: folC [WP_051719521_1]

5. Dihydrofolate reductase (DHFR), EC 1.5.1.3
   7,8-Dihydrofolate + H+ + Nicotinamide adenine dinucleotide phosphate - reduced ⇌ Nicotinamide adenine dinucleotide phosphate + 5,6,7,8-Tetrahydrofolate  (cytosol)
   Genes: EL493_RS31660 [WP_019049293_1]

6. 1-deoxy-D-xylulose 5-phosphate synthase (DXPS), EC 2.2.1.7
   Glyceraldehyde 3-phosphate + H+ + Pyruvate → CO2 + 1-deoxy-D-xylulose 5-phosphate  (cytosol)
   Genes: dxs [WP_030202782_1]

7. 1-deoxy-D-xylulose reductoisomerase (DXPRIi), EC 1.1.1.267
   1-deoxy-D-xylulose 5-phosphate + H+ + Nicotinamide adenine dinucleotide phosphate - reduced → 2-C-methyl-D-erythritol 4-phosphate + Nicotinamide adenine dinucleotide phosphate  (cytosol)
   Genes: WP_019048172.1

8. 2-C-methyl-D-erythritol 4-phosphate cytidylyltransferase (MEPCT), EC 2.7.7.60
   2-C-methyl-D-erythritol 4-phosphate + CTP + H+ → 4-(cytidine 5'-diphospho)-2-C-methyl-D-erythritol + Diphosphate  (cytosol)
   Genes: ispD [WP_030204180_1]

9. 4-(cytidine 5'-diphospho)-2-C-methyl-D-erythritol kinase (CDPMEK), EC 2.7.1.148
   4-(cytidine 5'-diphospho)-2-C-methyl-D-erythritol + ATP → 2-phospho-4-(cytidine 5'-diphospho)-2-C-methyl-D-erythritol + ADP + H+  (cytosol)
   Genes: EL493_RS31095 [WP_030201095_1]

10. 2-C-methyl-D-erythritol 2,4-cyclodiphosphate synthase (MECDPS), EC 4.6.1.12
   2-phospho-4-(cytidine 5'-diphospho)-2-C-methyl-D-erythritol → 2-C-methyl-D-erythritol 2,4-cyclodiphosphate + CMP  (cytosol)
   Genes: ispF [WP_030204182_1]

11. 2C-methyl-D-erythritol 2,4 cyclodiphosphate dehydratase (MECDPDH2)
   2-C-methyl-D-erythritol 2,4-cyclodiphosphate + Nicotinamide adenine dinucleotide - reduced → 1-hydroxy-2-methyl-2-(E)-butenyl 4-diphosphate + H2O + Nicotinamide adenine dinucleotide  (cytosol)
   Genes: EL493_RS30585 [WP_019049008_1] or ispG [WP_030202891_1]

12. 1-hydroxy-2-methyl-2-(E)-butenyl 4-diphosphate reductase (dmpp) (DMPPS), EC 1.17.1.2
   H+ + 1-hydroxy-2-methyl-2-(E)-butenyl 4-diphosphate + Nicotinamide adenine dinucleotide - reduced → Dimethylallyl diphosphate + H2O + Nicotinamide adenine dinucleotide  (cytosol)
   Genes: rpsA [WP_019046396_1] or EL493_RS30405 [WP_022565822_1]

13. Dimethylallyltranstransferase (DMATT), EC 2.5.1.1
   Dimethylallyl diphosphate + Isopentenyl diphosphate → Geranyl diphosphate + Diphosphate  (cytosol)
   Genes: WP_019047565.1 or EL493_RS13805 [WP_030204045_1]

14. Geranyltranstransferase (GRTT), EC 2.5.1.10
   Geranyl diphosphate + Isopentenyl diphosphate → Farnesyl diphosphate + Diphosphate  (cytosol)
   Genes: EL493_RS13790 [WP_019046201_1] or WP_019047565.1 or EL493_RS30525 [WP_022565815_1] or EL493_RS13805 [WP_030204045_1]

15. Octaprenyl pyrophosphate synthase (OCTDPS), EC 2.5.1.90
   Farnesyl diphosphate + 5 Isopentenyl diphosphate → All-trans-Octaprenyl diphosphate + 5 Diphosphate  (cytosol)
   Genes: WP_019047565.1 or EL493_RS00170 [WP_030201198_1]

16. 1,4-dihydroxy-2-naphthoate octaprenyltransferase (DHNAOT)
   1,4-Dihydroxy-2-naphthoate + All-trans-Octaprenyl diphosphate → 2-Demethylmenaquinone 8 + CO2 + H+ + Diphosphate  (cytosol)
   Genes: EL493_RS00290 [WP_019049428_1]

17. S-adenosylmethione:2-demethylmenaquinone methyltransferase (AMMQT8_2)
   2-Demethylmenaquinone 8 + S-Adenosyl-L-methionine → S-Adenosyl-L-homocysteine + H+ + Menaquinone 8  (cytosol)
   Genes: EL493_RS00735 [WP_019049519_1] or rraA [WP_030201693_1]

18. Isopentenyl-diphosphate D-isomerase (IPDDI), EC 5.3.3.2
   Isopentenyl diphosphate ⇌ Dimethylallyl diphosphate  (cytosol)
   Genes: idi [WP_019046495_1] or EL493_RS22065 [WP_019047509_1] or fni [WP_019047558_1]

19. 1-hydroxy-2-methyl-2-(E)-butenyl 4-diphosphate reductase (ipdp) (IPDPS), EC 1.17.1.2
   H+ + 1-hydroxy-2-methyl-2-(E)-butenyl 4-diphosphate + Nicotinamide adenine dinucleotide - reduced → H2O + Isopentenyl diphosphate + Nicotinamide adenine dinucleotide  (cytosol)
   Genes: rpsA [WP_019046396_1] or EL493_RS30405 [WP_022565822_1]

20. Pyridoxine 5'-phosphate synthase (PDX5PS)
   1-deoxy-D-xylulose 5-phosphate + Nicotinamide adenine dinucleotide + O-Phospho-4-hydroxy-L-threonine → CO2 + H+ + 2 H2O + Nicotinamide adenine dinucleotide - reduced + Pyridoxine 5'-phosphate + Phosphate  (cytosol)

21. Pyridoxine 5'-phosphate oxidase (PDX5POi), EC 1.4.3.5
   O2 + Pyridoxine 5'-phosphate → Hydrogen peroxide + Pyridoxal 5'-phosphate  (cytosol)
   Genes: WP_019044940.1

22. D-alanine transaminase (ALATA_D2)
   D-Alanine + Pyridoxal 5'-phosphate → Pyridoxamine 5'-phosphate + Pyruvate  (cytosol)

23. Hypothetical enyme (HYPOE), EC 3.1.3.74
   H2O + Pyridoxamine 5'-phosphate → Phosphate + Pyridoxamine  (cytosol)
   Genes: WP_019049703.1

24. Pyridoxamine 5'-phosphate oxidase (PYAM5PO), EC 1.4.3.5
   H2O + O2 + Pyridoxamine 5'-phosphate → Hydrogen peroxide + Ammonium + Pyridoxal 5'-phosphate  (cytosol)
   Genes: WP_019044940.1

25. Pyridoxal 5-phosphate phosphatase (PYDXPP), EC 3.1.3.74
   H2O + Pyridoxal 5'-phosphate → Phosphate + Pyridoxal  (cytosol)
   Genes: WP_019049703.1 or WP_030201746.1

26. Pyridoxal kinase (PYDXK), EC 2.7.1.35
   ATP + Pyridoxal → ADP + H+ + Pyridoxal 5'-phosphate  (cytosol)

27. Pyridoxine 5-phosphate phosphatase (PDXPP), EC 3.1.3.74
   H2O + Pyridoxine 5'-phosphate → Phosphate + Pyridoxine  (cytosol)
   Genes: WP_019049703.1 or WP_030201746.1

28. Thiazole phosphate synthesis (THZPSN)
   ATP + L-Cysteine + 1-deoxy-D-xylulose 5-phosphate + L-Tyrosine → 4-Methyl-5-(2-phosphoethyl)-thiazole + L-Alanine + AMP + CO2 + H+ + H2O + Diphosphate + 4-Hydroxy-benzyl alcohol  (cytosol)
   Genes: thiO [WP_019049691_1]

29. Thiamine-phosphate diphosphorylase (TMPPP), EC 2.5.1.3
   2-Methyl-4-amino-5-hydroxymethylpyrimidine diphosphate + 4-Methyl-5-(2-phosphoethyl)-thiazole + H+ → Diphosphate + Thiamin monophosphate  (cytosol)
   Genes: thiE [WP_019049692_1]

30. Thiamine-phosphate kinase (TMPK), EC 2.7.4.16
   ATP + Thiamin monophosphate → ADP + Thiamine diphosphate  (cytosol)
   Genes: WP_030202948.1

31. 2-oxoglutarate decarboxylase (OXGDC2), EC 4.1.1.71
   2-Oxoglutarate + H+ + Thiamine diphosphate → CO2 + Succinate semialdehyde-thiamin diphosphate anion  (cytosol)
   Genes: menD [WP_030201202_1]

32. 2-succinyl-6-hydroxy-2,4-cyclohexadiene 1-carboxylate synthase (SHCHCS2)
   Isochorismate + Succinate semialdehyde-thiamin diphosphate anion → 2-Succinyl-6-hydroxy-2,4-cyclohexadiene-1-carboxylate + Pyruvate + Thiamine diphosphate  (cytosol)
   Genes: menD [WP_030201202_1]

33. O-succinylbenzoate-CoA synthase (SUCBZS), EC 4.2.1.113
   2-Succinyl-6-hydroxy-2,4-cyclohexadiene-1-carboxylate → H2O + O-Succinylbenzoate  (cytosol)
   Genes: EL493_RS02965 [WP_022566718_1]

34. O-succinylbenzoate-CoA ligase (SUCBZL), EC 6.2.1.26
   ATP + Coenzyme A + O-Succinylbenzoate → AMP + Diphosphate + O-Succinylbenzoyl-CoA  (cytosol)
   Genes: menE [WP_019049423_1] or fadD5 [WP_022567017_1]

35. Naphthoate synthase (NPHS), EC 4.1.3.36
   O-Succinylbenzoyl-CoA → Coenzyme A + 1,4-Dihydroxy-2-naphthoate  (cytosol)
   Genes: EL493_RS00255 [WP_030201205_1] or WP_081723250.1

36. S-adenosylmethione:2-demthylmenaquinole methyltransferase (menaquinone 8) (AMMQLT8), EC 2.1.1.163
   2-Demethylmenaquinol 8 + S-Adenosyl-L-methionine → S-Adenosyl-L-homocysteine + H+ + Menaquinol 8  (cytosol)
   Genes: EL493_RS05000 [WP_019044501_1] or EL493_RS00735 [WP_019049519_1] or WP_081723170.1

37. Aspartate 1-decarboxylase (ASP1DC), EC 4.1.1.15
   L-Aspartate + H+ → Beta-Alanine + CO2  (cytosol)
   Genes: panD [WP_019044645_1]

38. Pantothenate synthase (PANTS), EC 6.3.2.1
   Beta-Alanine + ATP + (R)-Pantoate → AMP + H+ + (R)-Pantothenate + Diphosphate  (cytosol)
   Genes: panC [WP_019044644_1]

39. Pantothenate kinase (PNTK), EC 2.7.1.33
   ATP + (R)-Pantothenate → D-4'-Phosphopantothenate + ADP + H+  (cytosol)
   Genes: EL493_RS05715 [WP_019044646_1] or coaA [WP_030201027_1]

40. Phosphopantothenate-cysteine ligase (PPNCL2), EC 6.3.2.5
   D-4'-Phosphopantothenate + CTP + L-Cysteine → N-((R)-4-Phosphopantothenoyl)-L-cysteine + CMP + H+ + Diphosphate  (cytosol)
   Genes: coaBC [WP_019047811_1]

41. Phosphopantothenoylcysteine decarboxylase (PPCDC), EC 4.1.1.36
   N-((R)-4-Phosphopantothenoyl)-L-cysteine + H+ → CO2 + Pantetheine 4'-phosphate  (cytosol)
   Genes: coaBC [WP_019047811_1]

42. Pantetheine-phosphate adenylyltransferase (PTPATi), EC 2.7.7.3
   ATP + H+ + Pantetheine 4'-phosphate → Dephospho-CoA + Diphosphate  (cytosol)
   Genes: coaD [WP_019048249_1]

43. Dephospho-CoA kinase (DPCOAK), EC 2.7.1.24
   ATP + Dephospho-CoA → ADP + Coenzyme A + H+  (cytosol)
   Genes: coaE [WP_036836674_1]

44. L-aspartate oxidase (ASPO5), EC 1.5.99
   L-Aspartate + Fumarate → H+ + Iminoaspartate + Succinate  (cytosol)
   Genes: EL493_RS14375 [WP_019046313_1]

45. Quinolinate synthase (QULNS), EC 2.5.1.72
   Dihydroxyacetone phosphate + Iminoaspartate → 2 H2O + Phosphate + Quinolinate  (cytosol)
   Genes: nadA [WP_019046312_1]

46. Nicotinate-nucleotide diphosphorylase (carboxylating) (NNDPR), EC 2.4.2.19
   2 H+ + 5-Phospho-alpha-D-ribose 1-diphosphate + Quinolinate → CO2 + Nicotinate D-ribonucleotide + Diphosphate  (cytosol)
   Genes: nadC [WP_019046314_1]

47. Biotin synthase (ala-L producing) (BTS2)
   L-Cysteine + Dethiobiotin → L-Alanine + Biotin + 2 H+  (cytosol)
   Genes: bioB [WP_019046302_1]

48. Biotin synthase (BTS3r), EC 2.8.1.6
   Dethiobiotin + 2 Sulfur ⇌ Biotin + Hydrogen sulfide  (cytosol)
   Genes: bioB [WP_019046302_1]

49. Cobinamide adenyltransferase (CBIAT), EC 2.5.1.17
   ATP + Cobinamide + H+ ⇌ Adenosyl cobinamide + Inorganic triphosphate  (cytosol)
   Genes: cobO [WP_019048128_1]

50. Cob(I)alamin adenosyltransferase (CBLAT), EC 2.5.1.17
   ATP + Cob(I)alamin + H+ ⇌ Adenosylcobalamin + Inorganic triphosphate  (cytosol)
   Genes: cobO [WP_019048128_1]

51. Cobinamide adenyltransferase (CBIAT_DELETE)
   ATP + Cobinamide + H2O → Adenosyl cobinamide + Phosphate + Diphosphate  (cytosol)

52. Cob(I)alamin adenosyltransferase (CBLAT_DELETE), EC 2.5.1.17
   ATP + Cob(I)alamin + H2O → Adenosylcobalamin + Phosphate + Diphosphate  (cytosol)

53. 3,4-Dihydroxy-2-butanone-4-phosphate synthase (DB4PS), EC 4.1.99.12
   D-Ribulose 5-phosphate → 3,4-dihydroxy-2-butanone 4-phosphate + Formate + H+  (cytosol)
   Genes: ribA [WP_019047089_1]

54. Riboflavin synthase (RBFSa), EC 2.5.1.78
   4-(1-D-Ribitylamino)-5-aminouracil + 3,4-dihydroxy-2-butanone 4-phosphate → 6,7-Dimethyl-8-(1-D-ribityl)lumazine + 2 H2O + Phosphate  (cytosol)
   Genes: EL493_RS12970 [WP_019046056_1] or (ribH [WP_019047790_1] and EL493_RS24440 [WP_019047792_1])

55. Riboflavin synthase (RBFSb), EC 2.5.1.9
   2 6,7-Dimethyl-8-(1-D-ribityl)lumazine → 4-(1-D-Ribitylamino)-5-aminouracil + Riboflavin  (cytosol)
   Genes: EL493_RS12970 [WP_019046056_1] or (ribH [WP_019047790_1] and EL493_RS24440 [WP_019047792_1])

56. Riboflavin kinase (RBFK), EC 2.7.1.26
   ATP + Riboflavin → ADP + FMN + H+  (cytosol)
   Genes: EL493_RS18180 [WP_019046730_1] or WP_036836286.1

57. FMN adenylyltransferase (FMNAT), EC 2.7.7.2
   ATP + FMN + H+ → Flavin adenine dinucleotide oxidized + Diphosphate  (cytosol)
   Genes: WP_036836286.1

58. FMN reductase (FMNRx), EC 1.5.1.42
   FMN + H+ + Nicotinamide adenine dinucleotide - reduced → Reduced FMN + Nicotinamide adenine dinucleotide  (cytosol)
   Genes: EL493_RS09370 [WP_019045354_1] or EL493_RS01655 [WP_019049705_1] or EL493_RS33745 [WP_019050408_1]

59. FMN reductase (FMNRx2), EC 1.5.1.39
   FMN + H+ + Nicotinamide adenine dinucleotide phosphate - reduced → Reduced FMN + Nicotinamide adenine dinucleotide phosphate  (cytosol)
   Genes: EL493_RS01655 [WP_019049705_1] or EL493_RS02225 [WP_019049823_1] or EL493_RS33745 [WP_019050408_1]

60. Erythrose 4-phosphate dehydrogenase (E4PD), EC 1.2.1.72
   D-Erythrose 4-phosphate + H2O + Nicotinamide adenine dinucleotide ⇌ 4-Phospho-D-erythronate + 2 H+ + Nicotinamide adenine dinucleotide - reduced  (cytosol)

61. Erythronate 4-phosphate (4per) dehydrogenase (PERD), EC 1.1.1.290
   4-Phospho-D-erythronate + Nicotinamide adenine dinucleotide ⇌ H+ + Nicotinamide adenine dinucleotide - reduced + 2-Oxo-3-hydroxy-4-phosphobutanoate  (cytosol)

62. O-Phospho-4-hydroxy-L-threonine:2-oxoglutarate aminotransferase (OHPBAT), EC 2.6.1.52
   L-Glutamate + 2-Oxo-3-hydroxy-4-phosphobutanoate ⇌ 2-Oxoglutarate + O-Phospho-4-hydroxy-L-threonine  (cytosol)
   Genes: serC [WP_019044935_1]

63. 4-Hydroxy-L-threonine synthase (4HTHRS), EC 4.2.3.1
   H2O + O-Phospho-4-hydroxy-L-threonine → 4-Hydroxy-L-threonine + Phosphate  (cytosol)
   Genes: thrC [WP_019045394_1]

64. 4-Hydroxy-L-threonine kinase (4HTHRK), EC 2.7.1
   4-Hydroxy-L-threonine + ATP → ADP + H+ + O-Phospho-4-hydroxy-L-threonine  (cytosol)

65. FAD reductase (FADRx), EC 1.5.1.45
   Flavin adenine dinucleotide oxidized + H+ + Nicotinamide adenine dinucleotide - reduced → Flavin adenine dinucleotide reduced + Nicotinamide adenine dinucleotide  (cytosol)
   Genes: EL493_RS21750 [WP_019047446_1]

66. GDP diphosphokinase (GDPDPK), EC 2.7.6.5
   ATP + GDP → AMP + H+ + Guanosine 3',5'-bis(diphosphate)  (cytosol)
   Genes: EL493_RS13070 [WP_019050157_1]

67. Guanosine-3',5'-bis(diphosphate) 3'-diphosphatase (PPGPPDP), EC 3.1.7.2
   H2O + Guanosine 3',5'-bis(diphosphate) → GDP + Diphosphate  (cytosol)
   Genes: EL493_RS30955 [WP_019049156_1] or EL493_RS13070 [WP_019050157_1]

68. Glutathione oxidoreductase (GTHOr), EC 1.8.1.7
   Oxidized glutathione + H+ + Nicotinamide adenine dinucleotide phosphate - reduced ⇌ 2 Reduced glutathione + Nicotinamide adenine dinucleotide phosphate  (cytosol)

69. Formaldehyde glutathione ligase (spontaneous) (FALGTHLs), EC 4.4.1.22
   Formaldehyde + Reduced glutathione ⇌ Hydroxymethylglutathione  (cytosol)
   Genes: none (spontaneous)

70. Formaldehyde dehydrogenase (FALDH2), EC 1.1.1, 1.1.1.284
   Hydroxymethylglutathione + Nicotinamide adenine dinucleotide ⇌ S-Formylglutathione + H+ + Nicotinamide adenine dinucleotide - reduced  (cytosol)
   Genes: EL493_RS12595 [WP_019045982_1]

71. S-Formylglutathione hydralase (SFGTHi), EC 3.1.2.12
   S-Formylglutathione + H2O → Formate + Reduced glutathione + H+  (cytosol)
   Genes: EL493_RS04530 [WP_019044412_1] or WP_019046162.1 or EL493_RS15745 [WP_019046589_1] or EL493_RS22940 [WP_019047685_1] or EL493_RS00605 [WP_019049492_1] or EL493_RS00885 [WP_022566154_1] or WP_051719409.1

72. GTP cyclohydrolase I (GTPCI), EC 3.5.4.16
   GTP + H2O → 2-Amino-4-hydroxy-6-(erythro-1,2,3-trihydroxypropyl)dihydropteridine triphosphate + Formate + H+  (cytosol)
   Genes: WP_036836803.1

73. Dihydroneopterin triphosphate pyrophosphatase (DNTPPA), EC 3.6.1.67
   2-Amino-4-hydroxy-6-(erythro-1,2,3-trihydroxypropyl)dihydropteridine triphosphate + H2O → Dihydroneopterin monophosphate + H+ + Diphosphate  (cytosol)
   Genes: EL493_RS06020 [WP_019044707_1] or recQ [WP_019048552_1] or EL493_RS23850 [WP_019050322_1] or EL493_RS23875 [WP_019050327_1] or EL493_RS28205 [WP_022565480_1] or EL493_RS15450 [WP_022565742_1] or EL493_RS25110 [WP_030202762_1]

74. Dihydroneopterin monophosphate dephosphorylase (DNMPPA), EC 3.6.1.-
   Dihydroneopterin monophosphate + H2O → Dihydroneopterin + Phosphate  (cytosol)
   Genes: WP_019048285.1 or recQ [WP_019048552_1] or arsA [WP_019050316_1] or EL493_RS23850 [WP_019050322_1] or EL493_RS23875 [WP_019050327_1]

75. Dihydroneopterin aldolase reversible (DHNPA2r), EC 4.1.2.25
   Dihydroneopterin ⇌ 6-hydroxymethyl dihydropterin + Glycolaldehyde  (cytosol)
   Genes: folB [WP_019044639_1]

76. 6-hydroxymethyl-dihydropterin pyrophosphokinase (HPPK2), EC 2.7.6.3
   6-hydroxymethyl dihydropterin + ATP → 6-hydroxymethyl-dihydropterin pyrophosphate + AMP + H+  (cytosol)

77. GTP cyclohydrolase II (25drapp) (GTPCII2), EC 3.5.4.25
   GTP + 3 H2O → 2,5-Diamino-6-(ribosylamino)-4-(3H)-pyrimidinone 5'-phosphate + Formate + 2 H+ + Diphosphate  (cytosol)
   Genes: ribA [WP_019047089_1]

78. Diaminohydroxyphosphoribosylaminopryrimidine deaminase (25drapp) (DHPPDA2), EC 3.5.4.26
   2,5-Diamino-6-(ribosylamino)-4-(3H)-pyrimidinone 5'-phosphate + H+ + H2O → 5-Amino-6-(5'-phosphoribosylamino)uracil + Ammonium  (cytosol)
   Genes: EL493_RS00310 [WP_019049432_1]

79. 5-amino-6-(5-phosphoribosylamino)uracil reductase (APRAUR), EC 1.1.1.193
   5-Amino-6-(5'-phosphoribosylamino)uracil + H+ + Nicotinamide adenine dinucleotide phosphate - reduced → 5-Amino-6-(5'-phosphoribitylamino)uracil + Nicotinamide adenine dinucleotide phosphate  (cytosol)
   Genes: EL493_RS25255 [WP_019047950_1]

80. Pyrimidine phosphatase (PMDPHT), EC 3.1.3.-
   5-Amino-6-(5'-phosphoribitylamino)uracil + H2O → 4-(1-D-Ribitylamino)-5-aminouracil + Phosphate  (cytosol)

81. GTP diphosphokinase (GTPDPK), EC 2.7.6.5
   ATP + GTP → AMP + Guanosine 3'-diphosphate 5'-triphosphate + H+  (cytosol)
   Genes: WP_019047188.1 or EL493_RS24935 [WP_019047891_1]

82. Guanosine 3'-diphosphate 5'-triphosphate 3'-diphosphatase (GDPTPDP), EC 3.1.7.2
   Guanosine 3'-diphosphate 5'-triphosphate + H2O → GTP + Diphosphate  (cytosol)
   Genes: EL493_RS30955 [WP_019049156_1] or EL493_RS13070 [WP_019050157_1]

83. Hydroxymethylpyrimidine kinase (ATP) (HMPK1), EC 2.7.1.49
   4-Amino-5-hydroxymethyl-2-methylpyrimidine + ATP → 4-Amino-2-methyl-5-phosphomethylpyrimidine + ADP + H+  (cytosol)
   Genes: thiD [WP_030201348_1]

84. Phosphomethylpyrimidine kinase (PMPK), EC 2.7.4.7
   4-Amino-2-methyl-5-phosphomethylpyrimidine + ATP → 2-Methyl-4-amino-5-hydroxymethylpyrimidine diphosphate + ADP  (cytosol)
   Genes: thiD [WP_030201348_1]

85. Isochorismate synthase (ICHORS), EC 5.4.4.2
   Chorismate ⇌ Isochorismate  (cytosol)
   Genes: EL493_RS02535 [WP_019049885_1]

86. Isochorismatase (ICHORT), EC 3.3.2.1
   H2O + Isochorismate → 2,3-Dihydro-2,3-dihydroxybenzoate + Pyruvate  (cytosol)
   Genes: EL493_RS09295 [WP_022567384_1]

87. 2,3-dihydro-2,3-dihydroxybenzoate dehydrogenase (DHBD), EC 1.3.1.28
   2,3-Dihydro-2,3-dihydroxybenzoate + Nicotinamide adenine dinucleotide ⇌ 2,3-Dihydroxybenzoate + H+ + Nicotinamide adenine dinucleotide - reduced  (cytosol)
   Genes: EL493_RS09305 [WP_019045341_1]

88. 2,3-dihydroxybenzoate adenylate synthase (DHBS), EC 2.7.7.58
   2,3-Dihydroxybenzoate + ATP + H+ → (2,3-Dihydroxybenzoyl)adenylate + Diphosphate  (cytosol)
   Genes: EL493_RS09310 [WP_019045342_1]

89. Enterochelin synthase (ENTCS)
   3 (2,3-Dihydroxybenzoyl)adenylate + 3 L-seryl-AMP → 6 AMP + Enterochelin + 9 H+  (cytosol)
   Genes: EL493_RS29050 [WP_019048697_1] or npt [WP_022565629_1]

90. 3-methyl-2-oxobutanoate hydroxymethyltransferase (MOHMT), EC 2.1.2.11
   3-Methyl-2-oxobutanoate + H2O + 5,10-Methylenetetrahydrofolate → 2-Dehydropantoate + 5,6,7,8-Tetrahydrofolate  (cytosol)
   Genes: panB [WP_030202690_1]

91. 2-dehydropantoate 2-reductase (DPR), EC 1.1.1.169
   2-Dehydropantoate + H+ + Nicotinamide adenine dinucleotide phosphate - reduced → Nicotinamide adenine dinucleotide phosphate + (R)-Pantoate  (cytosol)
   Genes: EL493_RS21975 [WP_019047491_1]

92. NAD diphosphatase (NADDP), EC 3.6.1.9
   H2O + Nicotinamide adenine dinucleotide → AMP + 2 H+ + NMN  (cytosol)
   Genes: nudC [WP_019048614_1] or ligA [WP_030203311_1]

93. NMN nucleosidase (NMNN), EC 3.2.2.14
   H2O + NMN → H+ + Nicotinamide + Alpha-D-Ribose 5-phosphate  (cytosol)

94. Nicotinamidase (NNAM), EC 3.5.1.19
   H2O + Nicotinamide → Nicotinate + Ammonium  (cytosol)
   Genes: EL493_RS02120 [WP_019049800_1] or EL493_RS09810 [WP_030204206_1]

95. Nicotinic acid mononucleotide pyrophosphorylase (NAMNPP), EC 6.3.4.21
   ATP + H2O + Nicotinate + 5-Phospho-alpha-D-ribose 1-diphosphate → ADP + Nicotinate D-ribonucleotide + Phosphate + Diphosphate  (cytosol)
   Genes: WP_019045436.1

96. NAD kinase (NADK), EC 2.7.1.23
   ATP + Nicotinamide adenine dinucleotide → ADP + H+ + Nicotinamide adenine dinucleotide phosphate  (cytosol)
   Genes: EL493_RS15420 [WP_019046524_1]

97. NAD synthase (nh3) (NADS1), EC 6.3.1.5
   ATP + Deamino-NAD+ + Ammonium → AMP + H+ + Nicotinamide adenine dinucleotide + Diphosphate  (cytosol)
   Genes: nadE [WP_019048458_1] or WP_081723259.1

98. Ribosylnicotinamide kinase (RNMK), EC 2.7.1.22
   ATP + N Ribosylnicotinamide C11H15N2O5 → ADP + H+ + NMN  (cytosol)
   Genes: EL493_RS17180 [WP_022565651_1]

99. (L-seryl)adenylate synthase (SERASr)
   ATP + H+ + L-Serine ⇌ Diphosphate + L-seryl-AMP  (cytosol)
   Genes: WP_081723274.1

100. Coproporphyrinogen oxidase (O2 required) (CPPPGO), EC 1.3.3.3
   Coproporphyrinogen III + 2 H+ + O2 → 2 CO2 + 2 H2O + Protoporphyrinogen IX  (cytosol)
   Genes: hemW [WP_036836121_1]

101. Protoporphyrinogen oxidase (aerobic) (PPPGO), EC 1.3.3.4
   1.5 O2 + Protoporphyrinogen IX → 3 H2O + Protoporphyrin  (cytosol)
   Genes: prmC [WP_019045399_1] or EL493_RS18700 [WP_019046834_1] or EL493_RS25290 [WP_022566400_1]

102. Ferrochelatase (FCLT), EC 4.99.1.1
   Fe2+ + Protoporphyrin → 2 H+ + Protoheme  (cytosol)
   Genes: EL493_RS24000 [WP_019050350_1]

103. Protoporphyrinogen oxidase (anaerobic) (PPPGO3), EC 1.3.3.4
   3 Fumarate + Protoporphyrinogen IX → Protoporphyrin + 3 Succinate  (cytosol)
   Genes: EL493_RS18700 [WP_019046834_1]

104. Glutamate-1-semialdehyde aminotransferase (G1SAT), EC 5.4.3.8
   L-Glutamate 1-semialdehyde ⇌ 5-Amino-4-oxopentanoate  (cytosol)
   Genes: EL493_RS18290 [WP_019046753_1] or hemL [WP_030201218_1]

105. Porphobilinogen synthase (PPBNGS), EC 4.2.1.24
   2 5-Amino-4-oxopentanoate → H+ + 2 H2O + Porphobilinogen  (cytosol)
   Genes: hemB [WP_030201223_1]

106. Hydroxymethylbilane synthase (HMBS), EC 4.3.1.8
   H2O + 4 Porphobilinogen → Hydroxymethylbilane + 4 Ammonium  (cytosol)
   Genes: hemC [WP_019049457_1]

107. Uroporphyrinogen-III synthase (UPP3S), EC 4.2.1.75
   Hydroxymethylbilane → H2O + Uroporphyrinogen III  (cytosol)
   Genes: EL493_RS00425 [WP_019049456_1]

108. Uroporphyrinogen methyltransferase (UPP3MT), EC 2.1.1.107
   2 S-Adenosyl-L-methionine + Uroporphyrinogen III → 2 S-Adenosyl-L-homocysteine + Dihydrosirohydrochlorin + H+  (cytosol)
   Genes: cobA [WP_019048121_1]

109. Sirohydrochlorin dehydrogenase (NAD) (SHCHD2), EC 1.3.1.76
   Dihydrosirohydrochlorin + Nicotinamide adenine dinucleotide → H+ + Nicotinamide adenine dinucleotide - reduced + Sirohydrochlorin  (cytosol)
   Genes: cobA [WP_019048121_1]

110. Sirohydrochlorin ferrochelatase (SHCHF), EC 4.99.1.4
   Fe2+ + Sirohydrochlorin → 3 H+ + Siroheme  (cytosol)
   Genes: cobA [WP_019048121_1]

111. SHCHD3
   Dihydrosirohydrochlorin + Nicotinamide adenine dinucleotide → H+ + Nicotinamide adenine dinucleotide - reduced + Sirohydrochlorin 2  (cytosol)
   Genes: cobA [WP_019048121_1]

112. Uroporphyrinogen decarboxylase (uroporphyrinogen III) (UPPDC1), EC 4.1.1.37
   4 H+ + Uroporphyrinogen III → 4 CO2 + Coproporphyrinogen III  (cytosol)
   Genes: hemE [WP_019047959_1]

113. Glutamyl-tRNA reductase (GLUTRR), EC 1.2.1.70
   L-Glutamyl-tRNA(Glu) + H+ + Nicotinamide adenine dinucleotide phosphate - reduced → L-Glutamate 1-semialdehyde + Nicotinamide adenine dinucleotide phosphate + TRNA (Glu)  (cytosol)
   Genes: EL493_RS00435 [WP_022566183_1]

114. Glutamyl-tRNA synthetase (GLUTRS), EC 6.1.1.24
   ATP + L-Glutamate + TRNA (Glu) → AMP + L-Glutamyl-tRNA(Glu) + Diphosphate  (cytosol)
   Genes: gluQRS [WP_022566503_1]

Genes: thrC, acpS, mltG, EL493_RS06715, EL493_RS05000, EL493_RS00735, WP_081723170.1, rraA, EL493_RS25255, panD, EL493_RS14375, bioB, cobO, EL493_RS31095, hemW, ribA, EL493_RS09305, EL493_RS09310, EL493_RS31660, folC, EL493_RS00290, folB, EL493_RS00310, folP, WP_019047565.1, EL493_RS13805, rpsA, EL493_RS30405, WP_019048285.1, recQ, arsA, EL493_RS23850, EL493_RS23875, EL493_RS06020, EL493_RS28205, EL493_RS15450, EL493_RS25110, coaE, EL493_RS21975, WP_019048172.1, dxs, EL493_RS29050, npt, EL493_RS21750, EL493_RS12595, EL493_RS24000, WP_036836286.1, EL493_RS09370, EL493_RS01655, EL493_RS33745, EL493_RS02225, EL493_RS18290, hemL, EL493_RS13070, EL493_RS30955, EL493_RS00435, gluQRS, EL493_RS13790, EL493_RS30525, WP_036836803.1, WP_019047188.1, EL493_RS24935, hemC, thiD, WP_019049703.1, EL493_RS02535, EL493_RS09295, idi, EL493_RS22065, fni, EL493_RS30585, ispG, ispF, ispD, panB, nudC, ligA, EL493_RS15420, nadE, WP_081723259.1, WP_019045436.1, EL493_RS02120, EL493_RS09810, nadC, EL493_RS00255, WP_081723250.1, EL493_RS00170, serC, menD, panC, WP_019044940.1, WP_030201746.1, EL493_RS05715, coaA, hemB, coaBC, prmC, EL493_RS18700, EL493_RS25290, coaD, nadA, EL493_RS18180, EL493_RS12970, ribH, EL493_RS24440, EL493_RS17180, WP_081723274.1, EL493_RS04530, WP_019046162.1, EL493_RS15745, EL493_RS22940, EL493_RS00605, EL493_RS00885, WP_051719409.1, cobA, menE, fadD5, EL493_RS02965, thiO, WP_030202948.1, thiE, EL493_RS00425, hemE